Spermidine biosynthesis in Micromonospora sediminicola

Class: Amine and polyamine biosynthesis. Proteins placed by automatic annotation (unreviewed entries).

Sub-pathway: spermidine from putrescine
Step 1 of 1: spermidine synthase (EC 2.5.1.16). Genes: speE (GA0070622_0312, A0A1A9B2L8)
  S-adenosyl 3-(methylsulfanyl)propylamine + putrescine = S-methyl-5'-thioadenosine + spermidine + H(+) [RHEA:12721]
